Organism: Advenella kashmirensis W13003. Proteins placed by automatic annotation (unreviewed entries).

Sub-pathway: 1-deoxy-D-xylulose 5-phosphate from D-glyceraldehyde 3-phosphate and pyruvate
Step 1 of 1: 1-deoxy-D-xylulose-5-phosphate synthase (EC 2.2.1.7). Genes: dxs (W822_21615, V8QM25)
  D-glyceraldehyde 3-phosphate + pyruvate + H(+) = 1-deoxy-D-xylulose 5-phosphate + CO2 [RHEA:12605]

Pathway: 1-deoxy-D-xylulose 5-phosphate biosynthesis (metabolic intermediate biosynthesis) in Advenella kashmirensis W13003.
